Xylan degradation in Nonomuraea jiangxiensis

Class: Glycan degradation. Proteins placed by automatic annotation (unreviewed entries).

Other members. Genes: SAMN05421869_101556 (A0A1G7ZXL0)
